A KEGG organism pathway
Organism: Roseovarius sp. AK1035 (Prokaryotes > Bacteria > Alphaproteobacteria > Roseovarius)
Genes are placed on KEGG's reference pathway by orthology. The organism may not use every step.

[Reaction sequence 1]
Step 1: D-Glyceraldehyde 3-phosphate + Pyruvate <=> 1-Deoxy-D-xylulose 5-phosphate. Pyruvate + D-Glyceraldehyde 3-phosphate <=> 1-Deoxy-D-xylulose 5-phosphate + CO2 (R05636, EC 2.2.1.7). Catalysed by 1-deoxy-D-xylulose-5-phosphate synthase: RAK1035_2980, RAK1035_3765.
Step 2: 1-Deoxy-D-xylulose 5-phosphate => 2-C-Methyl-D-erythritol 4-phosphate. 2-C-Methyl-D-erythritol 4-phosphate + NADP+ <=> 1-Deoxy-D-xylulose 5-phosphate + NADPH + H+ (R05688, EC 1.1.1.267). Catalysed by 1-deoxy-D-xylulose-5-phosphate reductoisomerase: RAK1035_3835.
Step 3: 2-C-Methyl-D-erythritol 4-phosphate => 4-(Cytidine 5'-diphospho)-2-C-methyl-D-erythritol. 2-C-Methyl-D-erythritol 4-phosphate + CTP <=> 4-(Cytidine 5'-diphospho)-2-C-methyl-D-erythritol + Diphosphate (R05633, EC 2.7.7.60). Catalysed by 2-C-methyl-D-erythritol 4-phosphate cytidylyltransferase / 2-C-methyl-D-erythritol 2,4-cyclodiphosphate synthase: RAK1035_3032.
Step 4: 4-(Cytidine 5'-diphospho)-2-C-methyl-D-erythritol => 2-Phospho-4-(cytidine 5'-diphospho)-2-C-methyl-D-erythritol. 4-(Cytidine 5'-diphospho)-2-C-methyl-D-erythritol + ATP <=> 2-Phospho-4-(cytidine 5'-diphospho)-2-C-methyl-D-erythritol + ADP (R05634, EC 2.7.1.148). Catalysed by 4-diphosphocytidyl-2-C-methyl-D-erythritol kinase: RAK1035_1319.
Step 5: 2-Phospho-4-(cytidine 5'-diphospho)-2-C-methyl-D-erythritol => 2-C-Methyl-D-erythritol 2,4-cyclodiphosphate. 2-Phospho-4-(cytidine 5'-diphospho)-2-C-methyl-D-erythritol <=> 2-C-Methyl-D-erythritol 2,4-cyclodiphosphate + CMP (R05637, EC 4.6.1.12). Catalysed by 2-C-methyl-D-erythritol 4-phosphate cytidylyltransferase / 2-C-methyl-D-erythritol 2,4-cyclodiphosphate synthase: RAK1035_3032.
Step 6: 2-C-Methyl-D-erythritol 2,4-cyclodiphosphate => 1-Hydroxy-2-methyl-2-butenyl 4-diphosphate. 2-C-Methyl-D-erythritol 2,4-cyclodiphosphate + 2 Reduced ferredoxin <=> 1-Hydroxy-2-methyl-2-butenyl 4-diphosphate + H2O + 2 Oxidized ferredoxin (R08689, EC 1.17.7.1). Catalysed by (E)-4-hydroxy-3-methylbut-2-enyl-diphosphate synthase: RAK1035_3650. Alternatively: 1-Hydroxy-2-methyl-2-butenyl 4-diphosphate + H2O + Oxidized flavodoxin <=> 2-C-Methyl-D-erythritol 2,4-cyclodiphosphate + Reduced flavodoxin (R10859, EC 1.17.7.3). Catalysed by (E)-4-hydroxy-3-methylbut-2-enyl-diphosphate synthase: RAK1035_3650.
Step 7: 1-Hydroxy-2-methyl-2-butenyl 4-diphosphate => Isopentenyl diphosphate. 1-Hydroxy-2-methyl-2-butenyl 4-diphosphate + 2 Reduced ferredoxin + 2 H+ <=> Isopentenyl diphosphate + 2 Oxidized ferredoxin + H2O (R05884, EC 1.17.7.4). Catalysed by 4-hydroxy-3-methylbut-2-en-1-yl diphosphate reductase: RAK1035_0291.
Step 8: Isopentenyl diphosphate <=> Dimethylallyl diphosphate (R01123, EC 5.3.3.2). Catalysed by isopentenyl-diphosphate Delta-isomerase: RAK1035_3744.

[Reaction sequence 2]
Step 1: Dimethylallyl diphosphate + Isopentenyl diphosphate => Geranyl diphosphate. Dimethylallyl diphosphate + Isopentenyl diphosphate <=> Diphosphate + Geranyl diphosphate (R01658, EC 2.5.1.1). Catalysed by farnesyl diphosphate synthase: RAK1035_2979; geranylgeranyl diphosphate synthase, type II: RAK1035_3777.
Step 2: Geranyl diphosphate + Isopentenyl diphosphate => trans,trans-Farnesyl diphosphate. Geranyl diphosphate + Isopentenyl diphosphate <=> Diphosphate + trans,trans-Farnesyl diphosphate (R02003, EC 2.5.1.10). Catalysed by farnesyl diphosphate synthase: RAK1035_2979; geranylgeranyl diphosphate synthase, type II: RAK1035_3777.
Step 3: trans,trans-Farnesyl diphosphate + Isopentenyl diphosphate => Geranylgeranyl diphosphate. trans,trans-Farnesyl diphosphate + Isopentenyl diphosphate <=> Diphosphate + Geranylgeranyl diphosphate (R02061, EC 2.5.1.29). Catalysed by geranylgeranyl diphosphate synthase, type II: RAK1035_3777.

[Further reactions]
  Acetyl-CoA <=> Acetoacetyl-CoA. 2 Acetyl-CoA <=> CoA + Acetoacetyl-CoA (R00238, EC 2.3.1.9). Catalysed by acetyl-CoA C-acetyltransferase: RAK1035_0792, RAK1035_0815, RAK1035_1340, RAK1035_1986.
  1-Hydroxy-2-methyl-2-butenyl 4-diphosphate => Dimethylallyl diphosphate. Dimethylallyl diphosphate + 2 Oxidized ferredoxin + H2O <=> 1-Hydroxy-2-methyl-2-butenyl 4-diphosphate + 2 Reduced ferredoxin + 2 H+ (R08210, EC 1.17.7.4). Catalysed by 4-hydroxy-3-methylbut-2-en-1-yl diphosphate reductase: RAK1035_0291.
  trans,trans-Farnesyl diphosphate => di-trans,poly-cis-Undecaprenyl diphosphate. trans,trans-Farnesyl diphosphate + 8 Isopentenyl diphosphate <=> di-trans,poly-cis-Undecaprenyl diphosphate + 8 Diphosphate (R06447, EC 2.5.1.31). Catalysed by undecaprenyl diphosphate synthase: RAK1035_3837.
  trans,trans-Farnesyl diphosphate => all-trans-Octaprenyl diphosphate. trans,trans-Farnesyl diphosphate + 5 Isopentenyl diphosphate <=> all-trans-Octaprenyl diphosphate + 5 Diphosphate (R09248, EC 2.5.1.90). Catalysed by octaprenyl-diphosphate synthase: RAK1035_1318.
  Geranylgeranyl diphosphate => Phytyl diphosphate. Geranylgeranyl diphosphate + 3 H+ + 3 NADPH <=> Phytyl diphosphate + 3 NADP+ (R02063, EC 1.3.1.83). Catalysed by geranylgeranyl diphosphate/geranylgeranyl-bacteriochlorophyllide a reductase: RAK1035_3745.

The pathway described above: Terpenoid backbone biosynthesis - Roseovarius sp. AK1035
KEGG pathway rok00900
Class: Metabolism > Metabolism of terpenoids and polyketides

[Modules complete in this genome]
  C10-C20 isoprenoid biosynthesis, bacteria (M00364)
  C5 isoprenoid biosynthesis, non-mevalonate pathway (M00096)
